Organism: Bifidobacterium scaligerum. Proteins placed by automatic annotation (unreviewed entries).

Sub-pathway: (S)-tetrahydrodipicolinate from L-aspartate
Step 1 of 4: aspartate kinase (EC 2.7.2.4). Genes: CUU80_09655 (A0A2M9HNN1)
  L-aspartate + ATP = 4-phospho-L-aspartate + ADP [RHEA:23776]
Step 3 of 4: 4-hydroxy-tetrahydrodipicolinate synthase (EC 4.3.3.7). Genes: dapA (CUU80_08170, A0A2M9HPK1)
  L-aspartate 4-semialdehyde + pyruvate = (2S,4S)-4-hydroxy-2,3,4,5-tetrahydrodipicolinate + H2O + H(+) [RHEA:34171]
Step 4 of 4: 4-hydroxy-tetrahydrodipicolinate reductase (EC 1.17.1.8). Genes: dapB (CUU80_08165, A0A2M9HPF3)
  (S)-2,3,4,5-tetrahydrodipicolinate + NAD(+) + H2O = (2S,4S)-4-hydroxy-2,3,4,5-tetrahydrodipicolinate + NADH + H(+) [RHEA:35323]
  (S)-2,3,4,5-tetrahydrodipicolinate + NADP(+) + H2O = (2S,4S)-4-hydroxy-2,3,4,5-tetrahydrodipicolinate + NADPH + H(+) [RHEA:35331]

Sub-pathway: LL-2,6-diaminopimelate from (S)-tetrahydrodipicolinate (succinylase route)
Step 1 of 3: 2,3,4,5-tetrahydropyridine-2,6-dicarboxylate N-succinyltransferase (EC 2.3.1.117). Genes: dapD (CUU80_04755, A0A2M9HR98)
  (S)-2,3,4,5-tetrahydrodipicolinate + succinyl-CoA + H2O = (S)-2-succinylamino-6-oxoheptanedioate + CoA [RHEA:17325]

Sub-pathway: DL-2,6-diaminopimelate from LL-2,6-diaminopimelate
Step 1 of 1: diaminopimelate epimerase (EC 5.1.1.7). Genes: dapF (CUU80_07230, A0A2M9HPL0)
  (2S,6S)-2,6-diaminopimelate = meso-2,6-diaminopimelate [RHEA:15393]

Sub-pathway: L-lysine from DL-2,6-diaminopimelate
Step 1 of 1: diaminopimelate decarboxylase (EC 4.1.1.20). Genes: lysA (CUU80_09815, A0A2M9HNF1)
  meso-2,6-diaminopimelate + H(+) = L-lysine + CO2 [RHEA:15101]

Pathway: L-lysine biosynthesis via DAP pathway (amino-acid biosynthesis) in Bifidobacterium scaligerum.
